Pathway: Valine, leucine and isoleucine biosynthesis - Leuconostoc mesenteroides subsp. mesenteroides ATCC 8293
KEGG pathway lme00290
Organism: Leuconostoc mesenteroides subsp. mesenteroides ATCC 8293 (Prokaryotes > Bacteria > Bacilli > Leuconostoc)
Genes are placed on KEGG's reference pathway by orthology. The organism may not use every step.
Class: Metabolism > Amino acid metabolism

[Valine/isoleucine biosynthesis, pyruvate => valine / 2-oxobutanoate => isoleucine (module M00019, complete in this genome)]
1. Pyruvate => (S)-2-Acetolactate. (S)-2-Acetolactate + CO2 <=> 2 Pyruvate (R00226, EC 2.2.1.6). Catalysed by acetolactate synthase I/II/III large subunit: LEUM_0522, LEUM_1959; acetolactate synthase I/III small subunit: LEUM_1958.
2. (S)-2-Acetolactate <=> 3-Hydroxy-3-methyl-2-oxobutanoic acid (R05071, EC 1.1.1.86). Catalysed by ketol-acid reductoisomerase: LEUM_1957.
3. 3-Hydroxy-3-methyl-2-oxobutanoic acid <=> (R)-2,3-Dihydroxy-3-methylbutanoate. (R)-2,3-Dihydroxy-3-methylbutanoate + NADP+ <=> 3-Hydroxy-3-methyl-2-oxobutanoic acid + NADPH + H+ (R04440, EC 1.1.1.86). Catalysed by ketol-acid reductoisomerase: LEUM_1957.
  Alternative to steps 2-3: (S)-2-Acetolactate => (R)-2,3-Dihydroxy-3-methylbutanoate. (R)-2,3-Dihydroxy-3-methylbutanoate + NADP+ <=> (S)-2-Acetolactate + NADPH + H+ (R04439, EC 1.1.1.86). Catalysed by ketol-acid reductoisomerase: LEUM_1957.
4. (R)-2,3-Dihydroxy-3-methylbutanoate => 3-Methyl-2-oxobutanoic acid. (R)-2,3-Dihydroxy-3-methylbutanoate <=> 3-Methyl-2-oxobutanoic acid + H2O (R04441, EC 4.2.1.9). Catalysed by dihydroxy-acid dehydratase: LEUM_2040.
5. 3-Methyl-2-oxobutanoic acid => L-Valine. L-Valine + 2-Oxoglutarate <=> 3-Methyl-2-oxobutanoic acid + L-Glutamate (R01214, EC 2.6.1.42). Catalysed by branched-chain amino acid aminotransferase: LEUM_1319.
6. New starting compound: 2-Oxobutanoate => (S)-2-Aceto-2-hydroxybutanoate. Pyruvate + 2-Oxobutanoate <=> (S)-2-Aceto-2-hydroxybutanoate + CO2 (R08648, EC 2.2.1.6). Catalysed by acetolactate synthase I/II/III large subunit: LEUM_0522, LEUM_1959; acetolactate synthase I/III small subunit: LEUM_1958.
7. (S)-2-Aceto-2-hydroxybutanoate <=> (R)-3-Hydroxy-3-methyl-2-oxopentanoate (R05069, EC 1.1.1.86). Catalysed by ketol-acid reductoisomerase: LEUM_1957.
8. (R)-3-Hydroxy-3-methyl-2-oxopentanoate <=> (R)-2,3-Dihydroxy-3-methylpentanoate. (R)-2,3-Dihydroxy-3-methylpentanoate + NADP+ <=> (R)-3-Hydroxy-3-methyl-2-oxopentanoate + NADPH + H+ (R05068, EC 1.1.1.86). Catalysed by ketol-acid reductoisomerase: LEUM_1957.
9. (R)-2,3-Dihydroxy-3-methylpentanoate => (S)-3-Methyl-2-oxopentanoic acid. (R)-2,3-Dihydroxy-3-methylpentanoate <=> (S)-3-Methyl-2-oxopentanoic acid + H2O (R05070, EC 4.2.1.9). Catalysed by dihydroxy-acid dehydratase: LEUM_2040.
10. (S)-3-Methyl-2-oxopentanoic acid => L-Isoleucine. L-Isoleucine + 2-Oxoglutarate <=> (S)-3-Methyl-2-oxopentanoic acid + L-Glutamate (R02199, EC 2.6.1.42). Catalysed by branched-chain amino acid aminotransferase: LEUM_1319.

[Leucine biosynthesis, 2-oxoisovalerate => 2-oxoisocaproate (module M00432, complete in this genome)]
1. 3-Methyl-2-oxobutanoic acid + Acetyl-CoA => alpha-Isopropylmalate. alpha-Isopropylmalate + CoA <=> Acetyl-CoA + 3-Methyl-2-oxobutanoic acid + H2O (R01213, EC 2.3.3.13). Catalysed by 2-isopropylmalate synthase: LEUM_2032.
2. alpha-Isopropylmalate <=> (2R,3S)-3-Isopropylmalate. alpha-Isopropylmalate <=> 2-Isopropylmaleate + H2O (R03968, EC 4.2.1.33). Catalysed by 3-isopropylmalate/(R)-2-methylmalate dehydratase large subunit: LEUM_2030; 3-isopropylmalate/(R)-2-methylmalate dehydratase small subunit: LEUM_2029. Then: (2R,3S)-3-Isopropylmalate <=> 2-Isopropylmaleate + H2O (R04001, EC 4.2.1.33). Catalysed by 3-isopropylmalate/(R)-2-methylmalate dehydratase large subunit: LEUM_2030; 3-isopropylmalate/(R)-2-methylmalate dehydratase small subunit: LEUM_2029.
3. (2R,3S)-3-Isopropylmalate => 4-Methyl-2-oxopentanoate. (2R,3S)-3-Isopropylmalate + NAD+ <=> (2S)-2-Isopropyl-3-oxosuccinate + NADH + H+ (R04426, EC 1.1.1.85). Catalysed by 3-isopropylmalate dehydrogenase: LEUM_2031. Then: 4-Methyl-2-oxopentanoate + CO2 <=> (2S)-2-Isopropyl-3-oxosuccinate (R01652). Non-enzymatic.

[Isoleucine biosynthesis, pyruvate => 2-oxobutanoate (module M00535, partly present)]
1. Pyruvate => (R)-2-Methylmalate. Reaction R07399. No gene is listed for this step.
2. (R)-2-Methylmalate => 2-Methylmaleate. (R)-2-Methylmalate <=> 2-Methylmaleate + H2O (R03896, EC 4.2.1.35). Catalysed by 3-isopropylmalate/(R)-2-methylmalate dehydratase large subunit: LEUM_2030; 3-isopropylmalate/(R)-2-methylmalate dehydratase small subunit: LEUM_2029.
3. 2-Methylmaleate => D-erythro-3-Methylmalate. 2-Methylmaleate + H2O <=> D-erythro-3-Methylmalate (R03898, EC 4.2.1.35). Catalysed by 3-isopropylmalate/(R)-2-methylmalate dehydratase large subunit: LEUM_2030; 3-isopropylmalate/(R)-2-methylmalate dehydratase small subunit: LEUM_2029.
4. D-erythro-3-Methylmalate => 2-Oxobutanoate. 2-Oxobutanoate + CO2 + NADH + H+ <=> D-erythro-3-Methylmalate + NAD+ (R00994, EC 1.1.1.85). Catalysed by 3-isopropylmalate dehydrogenase: LEUM_2031.

[Further reactions]
  L-Threonine => 2-Oxobutanoate. L-Threonine <=> 2-Oxobutanoate + Ammonia (R00996, EC 4.3.1.19). Catalysed by threonine dehydratase: LEUM_1956.
  L-Leucine <=> 4-Methyl-2-oxopentanoate. L-Leucine + 2-Oxoglutarate <=> 4-Methyl-2-oxopentanoate + L-Glutamate (R01090, EC 2.6.1.42). Catalysed by branched-chain amino acid aminotransferase: LEUM_1319.

[Modules complete in this genome]
  Valine/isoleucine biosynthesis, pyruvate => valine / 2-oxobutanoate => isoleucine (M00019)
  Isoleucine biosynthesis, threonine => 2-oxobutanoate => isoleucine (M00570)
  Leucine biosynthesis, 2-oxoisovalerate => 2-oxoisocaproate (M00432)
